Pathway: Exopolysaccharide biosynthesis - Geobacillus kaustophilus
KEGG pathway gka00543
Organism: Geobacillus kaustophilus (Prokaryotes > Bacteria > Bacilli > Geobacillus)
Genes are placed on KEGG's reference pathway by orthology. The organism may not use every step.
Class: Metabolism > Glycan biosynthesis and metabolism

[Genes]
GK3169: teichoic acid linkage unit synthesis (undecaprenylpyrophosphate-N-aetylglucosamine) [K02851; EC 2.7.8.33, 2.7.8.35]
GK0361: hypothetical conserved protein [K20999]
GK0084: serine O-acetyltransferase [K00640; EC 2.3.1.30]
GK3309: serine acetyltransferase [K00640; EC 2.3.1.30]
